Purine metabolism in Terrisporobacter othiniensis
Subsystem of 1577792.3 (emmamglass/ProbioticsAndWomensHealth), a genome-scale metabolic model of Terrisporobacter othiniensis. It holds 79 reactions and 119 genes.
The model file names no subsystems; reactions are grouped by the subsystem or pathway that their identifiers have in BiGG, VMH, KEGG or MetaCyc, so a group may be only a fragment of its pathway.
Identifiers like cbut:ATN24_00330 are KEGG genes, often of other species, which seem to stand in for this genome's matching genes.

1. Gtp Diphosphokinase, EC 2.7.6.5
   GTP + ATP <=> AMP + Guanosine 5'-triphosphate,3'-diphosphate + 2 H+  (cytosol)
   Genes: cbut:ATN24_00330 or roc:HF520_11625 or roc:HF520_10885 or gtk:GT3570_17480

2. Guanosine-5'-Triphosphate,3'-Diphosphate Pyrophosphatase, EC 3.6.1.11, 3.6.1.40
   H2O + Guanosine 5'-triphosphate,3'-diphosphate => Guanosine 3',5'-bis(diphosphate) + Phosphate + H+  (cytosol)
   Genes: tav:G4V39_10830 or tsg:HLK68_02470 or cdf:CD630_34910

3. Guanosine-3',5'-bis(diphosphate) 3'-pyrophosphohydrolase, EC 3.1.7.2
   H2O + Guanosine 3',5'-bis(diphosphate) => PPi + GDP  (cytosol)
   Genes: roc:HF520_10885

4. Adenylate Cyclase, Nucleus, EC 4.6.1.1
   ATP => cAMP + PPi + H+  (cytosol)
   Genes: oac:Oscil6304_2141 or pser:ABRG53_0221 or spkc:KC8_06955 or bof:FQV39_14950 or fpf:DCC35_19885 or len:LEP3755_10520 or ruj:E5Z56_03970 or lbo:LBWT_16550 or lfs:HFV01_24045 or arp:NIES39_E02730 or ter:Tery_3412 or lep:Lepto7376_4199 or oni:Osc7112_5909 or mpro:BJP34_29000 or rhl:LPU83_pLPU83d0820 or hhg:XM38_007100 or aba:Acid345_2395 or hau:Haur_2161 or dwd:DSCW_13720

5. Adenosine 3',5'-Phosphate 5'-Nucleotidohydrolase, Nucleus, EC 3.1.4.17, 3.1.4.53
   H2O + cAMP => AMP + H+  (cytosol)
   Genes: ccoh:SAMEA4530647_0482 or nin:NADRNF5_0503 or nkr:NKOR_07650

6. Guanylate Cyclase, Nucleus, EC 4.6.1.1, 4.6.1.2
   GTP => cGMP + PPi + H+  (cytosol)
   Genes: oac:Oscil6304_2141 or pser:ABRG53_0221 or spkc:KC8_06955 or bof:FQV39_14950 or fpf:DCC35_19885 or len:LEP3755_10520 or ruj:E5Z56_03970 or lbo:LBWT_16550 or lfs:HFV01_24045 or arp:NIES39_E02730 or ter:Tery_3412 or lep:Lepto7376_4199 or oni:Osc7112_5909 or mpro:BJP34_29000 or rhl:LPU83_pLPU83d0820 or hhg:XM38_007100 or aba:Acid345_2395 or hau:Haur_2161 or dwd:DSCW_13720

7. Sulfate Adenylyltransferase, EC 2.7.7.4
   APS + PPi => Sulfate + ATP  (cytosol)
   Genes: dvn:HQ394_03370 or star:G3545_22785 or cdq:BOQ54_18705 or cfm:BJL90_12025 or mag:amb2212 or rpc:RPC_4017 or gfo:GFO_0325 or azz:DEW08_13305

8. Adenylylsulfate Kinase, EC 2.7.1.25
   ATP + APS <=> 3-phosphoadenylylsulfate + ADP + H+  (cytosol)
   Genes: dvn:HQ394_03370 or star:G3545_22785 or cdq:BOQ54_18705 or cfm:BJL90_12025 or mag:amb2212 or rpc:RPC_4017 or gen:GM3709_1496 or azz:DEW08_13305

9. 2'-Deoxyguanosine 5'-diphosphate:oxidized-thioredoxin, EC 1.17.4.1
   GDP + trdrd <=> dGDP + H2O + trdox  (cytosol)
   Genes: mtp:Mthe_1314 or roc:HF520_04910 or roc:HF520_04790 or absi:A9CBEGH2_19670 or roc:HF520_04905

10. dATP:pyruvate O2-phosphotransferase, EC 2.7.1.40
   Phosphoenolpyruvate + H+ + dGDP <=> dGTP + Pyruvate  (cytosol)
   Genes: roc:HF520_14530 or roc:HF520_00110

11. GTP:pyruvate 2-O-phosphotransferase, EC 2.7.1.40
   GDP + Phosphoenolpyruvate + H+ <=> Pyruvate + GTP  (cytosol)
   Genes: roc:HF520_14530 or roc:HF520_00110

12. dATP:pyruvate 2-O-phosphotransferase, EC 2.7.1.40
   Phosphoenolpyruvate + H+ + dADP <=> dATP + Pyruvate  (cytosol)
   Genes: roc:HF520_14530 or roc:HF520_00110

13. dGTP triphosphohydrolase, EC 3.1.5.1
   H2O + dGTP <=> Triphosphate + Deoxyguanosine + H+  (cytosol)
   Genes: roc:HF520_05510

14. ATP:deoxyguanosine 5'-phosphotransferase, EC 2.7.1.113
   ATP + Deoxyguanosine <=> ADP + H+ + dGMP  (cytosol)
   Genes: roc:HF520_12305

15. 2'-Deoxyguanosine 5'-monophosphate phosphohydrolase, EC 3.1.3.5
   dGMP + H2O => Phosphate + Deoxyguanosine  (cytosol)
   Genes: nmk:CHR53_23625 or pswu:SY83_03090 or pmq:PM3016_1606 or roc:HF520_03880 or bsaf:BSL056_04610

16. Dgmp Phosphotransferase, EC 2.7.4.12, 2.7.4.8
   ATP + H+ + dGMP <=> ADP + dGDP  (cytosol)
   Genes: cdf:CD630_25880 or hsd:SD1D_2392

17. 2'-Deoxyguanosine 5'-triphosphate diphosphohydrolase, EC 3.6.1.-, 3.6.1.19
   H2O + dGTP => PPi + 2 H+ + dGMP  (cytosol)
   Genes: pbq:C3V37_07720 or fcr:HYN56_13825 or cst:CLOST_0588 or ntr:B0W44_04475

18. 2'-Deoxyadenosine 5'-diphosphate:oxidized-thioredoxin, EC 1.17.4.1
   ADP + trdrd <=> dADP + H2O + trdox  (cytosol)
   Genes: mtp:Mthe_1314 or roc:HF520_04910 or roc:HF520_04790 or absi:A9CBEGH2_19670 or roc:HF520_04905

19. Atp:Damp Phosphotransferase, EC 2.7.4.11, 2.7.4.3
   ATP + H+ + dAMP <=> ADP + dADP  (cytosol)
   Genes: cdc:CD196_0100

20. 3.6.4.9-RXN, EC 3.6.1.15, 3.6.1.3, 3.6.1.5
   H2O + ATP => ADP + Phosphate + H+  (cytosol)
   Genes: aft:BBF96_01750 or cbe:Cbei_3064 or saf:SULAZ_1426 or ask:EI285_07665 or cale:FDN13_06195 or cdf:CD630_21150 or aaxa:NCTC10138_00241 or cthi:THC_1446 or arf:AR1Y2_1817 or cfm:BJL90_02685 or abri:DFR85_05185 or csq:CSCA_1047

21. 2',3'-Cyclic GMP 3'-nucleotidohydrolase, EC 3.1.4.16
   2',3'-Cyclic GMP + H2O <=> Gp + H+  (cytosol)
   Genes: cbv:U729_2172 or nmk:CHR53_23625 or pswu:SY83_03090

22. 3'-nucleotidase (GMP), EC 3.1.3.6
   H2O + Gp => Phosphate + Guanosine  (cytosol)
   Genes: cbv:U729_2172 or nmk:CHR53_23625 or pswu:SY83_03090

23. Guanosine ribohydrolase, EC 3.2.2.1
   H2O + Guanosine <=> Guanine + beta-D-Ribofuranose  (cytosol)
   Genes: csci:HDCHBGLK_01894 or cdc:CD196_1605

24. Diphosphate 5-Phospho-Alpha-D-Ribosyltransferase, EC 2.4.2.22, 2.4.2.7, 2.4.2.8
   Guanine + PRPP => GMP + PPi + H+  (cytosol)
   Genes: eat:EAT1b_1976 or roc:HF520_10260 or cbut:ATN24_10350 or psor:RSJ16_15410 or syf:Synpcc7942_2454 or psor:RSJ16_02045

25. 5'-AMP nucleotidase, EC 3.1.3.5
   H2O + GMP <=> Phosphate + Guanosine  (cytosol)
   Genes: nmk:CHR53_23625 or pswu:SY83_03090 or roc:HF520_03880 or bsaf:BSL056_04610

26. Guanylate Kinase, EC 2.7.4.8
   ATP + H+ + GMP <=> ADP + GDP  (cytosol)
   Genes: cdf:CD630_25880 or hsd:SD1D_2392

27. Deoxyguanosine:orthophosphate ribosyltransferase, EC 2.4.2.1, 2.4.2.4
   deoxyribose-1-phosphate + Guanine => Deoxyguanosine + Phosphate  (cytosol)
   Genes: roc:HF520_05740 or psor:RSJ16_10535

28. Purine Nucleoside Phosphorylase, EC 2.4.2.1, 2.4.2.15
   Guanine + Ribose 1-phosphate => Guanosine + Phosphate  (cytosol)
   Genes: roc:HF520_05740 or psor:RSJ16_10535 or cbei:LF65_01936

29. Guanine Deaminase, EC 3.5.4.3
   H2O + H+ + Guanine => NH3 + XAN  (cytosol)
   Genes: bse:Bsel_0248

30. Xmp:Pyrophosphate Phosphoribosyltransferase, EC 2.4.2.22, 2.4.2.8
   PRPP + XAN => XMP + PPi + H+  (cytosol)
   Genes: eat:EAT1b_1976 or roc:HF520_10260 or cbut:ATN24_10350 or psor:RSJ16_02045

31. Gmp Synthetase, EC 6.3.4.1, 6.3.5.2
   ATP + NH3 + XMP => PPi + AMP + 3 H+ + GMP  (cytosol)
   Genes: roc:HF520_12230

32. GMP synthase, EC 6.3.5.2
   H2O + ATP + L-Glutamine + XMP => PPi + AMP + L-Glutamate + 3 H+ + GMP  (cytosol)
   Genes: roc:HF520_12230

33. IMP dehydrogenase, EC 1.1.1.205
   H2O + NAD + IMP <=> NADH + H+ + XMP  (cytosol)
   Genes: psor:RSJ16_16625 or nue:C5F50_11475 or ruf:TH63_01540

34. Xanthosine 5'-Phosphate Phosphohydrolase, EC 3.1.3.5
   H2O + XMP => Phosphate + Xanthosine  (cytosol)
   Genes: nmk:CHR53_23625 or pswu:SY83_03090 or roc:HF520_03880 or bsaf:BSL056_04610

35. RXN0-363, EC 3.2.2.1, 3.2.2.8
   H2O + Xanthosine <=> D-Ribose + XAN  (cytosol)
   Genes: csci:HDCHBGLK_01894 or cdc:CD196_1605

36. Xanthosine:Orthophosphate Ribosyltransferase, EC 2.4.2.-, 2.4.2.1
   XAN + Ribose 1-phosphate => Xanthosine + Phosphate  (cytosol)
   Genes: roc:HF520_05740 or psor:RSJ16_10535 or cbei:LF65_01936

37. Xanthine Dehydrogenase, EC 1.1.1.204, 1.17.1.4
   H2O + NAD + XAN <=> NADH + H+ + Urate  (cytosol)
   Genes: bce:BC3165 or bsu:BSU32510 or dmi:Desmer_1286 or mta:Moth_1999

38. Urate,Nadh:Oxygen Oxidoreductase (5-Hydroxyisourate Forming), EC 1.14.13.113
   NADH + O2 + H+ + Urate => NAD + 5-Hydroxyisourate + H2O  (cytosol)
   Genes: kgy:EHF36_08190

39. Hypoxanthine:Nad+ Oxidoreductase, EC 1.17.1.4
   H2O + NAD + HYXN <=> NADH + H+ + XAN  (cytosol)
   Genes: bce:BC3165 or bsu:BSU32510 or dmi:Desmer_1286 or mta:Moth_1999

40. Inosinase, EC 3.2.2.1, 3.2.2.2
   H2O + Inosine <=> HYXN + beta-D-Ribofuranose  (cytosol)
   Genes: csci:HDCHBGLK_01894 or cdc:CD196_1605

41. Inosine:Phosphate Alpha-D-Ribosyltransferase, EC 2.4.2.1, 2.4.2.15
   HYXN + Ribose 1-phosphate => Inosine + Phosphate  (cytosol)
   Genes: roc:HF520_05740 or psor:RSJ16_10535 or cbei:LF65_01936

42. 5'-AMP nucleotidase, EC 3.1.3.5, 3.1.3.99
   H2O + IMP <=> Phosphate + Inosine  (cytosol)
   Genes: nmk:CHR53_23625 or pswu:SY83_03090 or roc:HF520_03880 or bsaf:BSL056_04610

43. Deoxyinosine:orthophosphate ribosyltransferase, EC 2.4.2.1, 2.4.2.4
   HYXN + deoxyribose-1-phosphate => Deoxyinosine + Phosphate  (cytosol)
   Genes: roc:HF520_05740 or psor:RSJ16_10535

44. Hypoxanthine Phosphoribosyltransferase, EC 2.4.2.8
   PRPP + HYXN => IMP + PPi + H+  (cytosol)
   Genes: roc:HF520_10260 or psor:RSJ16_02045

45. ADENYLOSUCCINATE-SYNTHASE-RXN, EC 6.3.4.4
   GTP + L-Aspartate + IMP => Adenylosuccinate + Phosphate + GDP + 2 H+  (cytosol)
   Genes: roc:HF520_13080

46. 6-N-(1,2-dicarboxyethyl)AMP AMP-lyase, EC 4.3.2.2
   Adenylosuccinate <=> AMP + Fumarate  (cytosol)
   Genes: roc:HF520_08630

47. 6-N-(1,2-Dicarboxyethyl)Amp Amp-Lyase, EC 4.3.2.2
   SAICAR <=> Fumarate + AICAR  (cytosol)
   Genes: roc:HF520_08630

48. 10-Formyltetrahydrofolate:5'-phosphoribosyl-5-amino-4-, EC 2.1.2.3
   10-Formyltetrahydrofolate + AICAR <=> FAICAR + Tetrahydrofolate  (cytosol)
   Genes: roc:HF520_12185

49. Phosphoribosylglycinamide Formyltransferase, EC 2.1.2.2
   10-Formyltetrahydrofolate + GAR <=> H+ + Tetrahydrofolate + N-Formyl-GAR  (cytosol)
   Genes: cdf:CD630_02220

50. Phosphoribosylformylglycinamidine Synthase, EC 6.3.5.3
   N-Formyl-GAR + H2O + ATP + L-Glutamine => ADP + Phosphate + L-Glutamate + H+ + 5'-Phosphoribosylformylglycinamidine  (cytosol)
   Genes: cdf:CD630_02250

51. Phosphoribosylformylglycinamidine Cyclo-Ligase, EC 6.3.3.1
   5'-Phosphoribosylformylglycinamidine + ATP <=> AIR + ADP + Phosphate + H+  (cytosol)
   Genes: clt:CM240_2724 or cdc:CD196_0231 or bpro:PMF13cell1_05378

52. IMP 1,2-hydrolase (decyclizing), EC 2.1.2.3, 3.5.4.10
   FAICAR => H2O + IMP  (cytosol)
   Genes: roc:HF520_12185

53. Adenine aminohydrolase, EC 3.5.4.2
   H2O + H+ + Adenine <=> NH3 + HYXN  (cytosol)
   Genes: psor:RSJ16_11515

54. N-Ribosyladenine Ribohydrolase, EC 3.2.2.1, 3.2.2.7
   H2O + Adenosine <=> Adenine + beta-D-Ribofuranose  (cytosol)
   Genes: csci:HDCHBGLK_01894 or cdc:CD196_1605

55. Purine Nucleoside Phosphorylase, EC 2.4.2.1
   Phosphate + Adenosine <=> Adenine + Ribose 1-phosphate  (cytosol)
   Genes: roc:HF520_05740 or psor:RSJ16_10535 or cbei:LF65_01936

56. Deoxyadenosine:orthophosphate ribosyltransferase, EC 2.4.2.1
   Adenine + deoxyribose-1-phosphate => Deoxyadenosine + Phosphate  (cytosol)
   Genes: roc:HF520_05740 or psor:RSJ16_10535

57. ATP:deoxyadenosine 5'-phosphotransferase, EC 2.7.1.76
   ATP + Deoxyadenosine <=> ADP + H+ + dAMP  (cytosol)
   Genes: psor:RSJ16_16670

58. 2'-Deoxyadenosine 5'-monophosphate phosphohydrolase, EC 3.1.3.5
   dAMP + H2O => Phosphate + Deoxyadenosine  (cytosol)
   Genes: nmk:CHR53_23625 or pswu:SY83_03090 or pmq:PM3016_1606 or roc:HF520_03880 or bsaf:BSL056_04610

59. ADENPRIBOSYLTRAN-RXN, EC 2.4.2.7, 2.4.2.8
   PRPP + Adenine => PPi + AMP + H+  (cytosol)
   Genes: roc:HF520_10260 or psor:RSJ16_15410 or syf:Synpcc7942_2454 or psor:RSJ16_02045

60. 2',3'-Cyclic AMP 3'-nucleotidohydrolase, EC 3.1.4.16
   2',3'-Cyclic AMP + H2O <=> 3'-AMP + H+  (cytosol)
   Genes: cbv:U729_2172 or nmk:CHR53_23625 or pswu:SY83_03090

61. 3'-Adenosine monophosphate phosphohydrolase, EC 3.1.3.6
   H2O + 3'-AMP => Phosphate + Adenosine  (cytosol)
   Genes: cbv:U729_2172 or nmk:CHR53_23625 or pswu:SY83_03090

62. ADENOSINE-KINASE-RXN, EC 2.7.1.20, 2.7.1.74
   ATP + Adenosine => ADP + AMP + H+  (cytosol)
   Genes: psor:RSJ16_16670

63. 5'-Nucleotidase, EC 3.1.3.5
   H2O + AMP => Phosphate + Adenosine  (cytosol)
   Genes: nmk:CHR53_23625 or pswu:SY83_03090 or roc:HF520_03880 or bsaf:BSL056_04610

64. Adp-Ribose Pyrophosphatase, EC 3.6.1.-, 3.6.1.13, 3.6.1.21
   ADPribose + H2O => AMP + 2 H+ + ribose-5-phosphate  (cytosol)
   Genes: pdag:4362423_01729 or mla:Mlab_0185 or roc:HF520_06180 or roc:HF520_09490

65. 2'-Deoxyinosine-5'-triphosphate pyrophosphohydrolase, EC 3.6.1.-, 3.6.1.19
   dITP + H2O => dIMP + PPi + 2 H+  (cytosol)
   Genes: pbq:C3V37_07720 or fcr:HYN56_13825 or cst:CLOST_0588 or ntr:B0W44_04475

66. XTP pyrophosphohydrolase, EC 3.6.1.-, 3.6.1.19, 3.6.1.66
   XTP + H2O => PPi + 2 H+ + XMP  (cytosol)
   Genes: pbq:C3V37_07720 or fcr:HYN56_13825 or cst:CLOST_0588 or ntr:B0W44_04475

67. GTP diphosphohydrolase (diphosphate-forming), EC 3.6.1.19, 3.6.1.8
   H2O + GTP => PPi + 2 H+ + GMP  (cytosol)
   Genes: pbq:C3V37_07720 or fcr:HYN56_13825 or cst:CLOST_0588 or ntr:B0W44_04475

68. Inosine 5'-triphosphate pyrophosphohydrolase, EC 3.6.1.-, 3.6.1.19, 3.6.1.8
   H2O + ITP => PPi + 2 H+ + IMP  (cytosol)
   Genes: pbq:C3V37_07720 or fcr:HYN56_13825 or cst:CLOST_0588 or ntr:B0W44_04475

69. APS:ATP adenylyltransferase, EC 2.7.7.53
   ATP + APS => Sulfate + H+ + AppppA  (cytosol)
   Genes: atm:ANT_07310 or pfi:PFC_04760

70. P1,P4-Bis(5'-Adenosyl)-Tetraphosphate Adenylohydrolase, EC 3.6.1.17, 3.6.1.61
   AppppA + H2O <=> ATP + AMP + H+  (cytosol)
   Genes: msv:Mesil_0927 or dge:Dgeo_1007

71. ADP:ATP adenylyltransferase, EC 2.7.7.53
   ATP + ADP => Phosphate + H+ + AppppA  (cytosol)
   Genes: atm:ANT_07310 or pfi:PFC_04760

72. 1-(5'-Phosphoribosyl)-5-Amino-4-Imidazolecarboxamide:Pyrophosphate Phosphoribosyltransferase, EC 2.4.2.7
   5-Amino-4-imidazolecarboxyamide + PRPP => AICAR + PPi + H+  (cytosol)
   Genes: psor:RSJ16_15410 or syf:Synpcc7942_2454

73. Bis(5'-Adenosyl)-Triphosphatase, EC 3.6.1.29
   ApppA + H2O => ADP + AMP + H+  (cytosol)
   Genes: kdi:Krodi_0287

74. Glutamine Ribosylpyrophosphate 5-Phosphate Amidotransferase, EC 2.4.2.14
   H2O + L-Glutamine + PRPP => PPi + L-Glutamate + H+ + 5-Phosphoribosylamine  (cytosol)
   Genes: cdf:CD630_02200

75. Phosphoribosylglycinamide Synthetase, EC 6.3.4.13
   5-Phosphoribosylamine + ATP + Glycine => GAR + ADP + Phosphate + H+  (cytosol)
   Genes: cdf:CD630_02240

76. 5-carboxyamino-1-(5-phospho-D-ribosyl)imidazole carboxymutase, EC 5.4.99.18
   5'-Phosphoribosyl-4-carboxy-5-aminoimidazole => 5-phosphoribosyl-5-carboxyaminoimidazole + H+  (cytosol)
   Genes: thy:A3L12_03135 or cdf:CD630_02180

77. Ureidoglycine Aminohydrolase, EC 3.5.3.-, 3.5.3.26
   Ureidoglycine + H2O => Ureidoglycolate + NH3  (cytosol)
   Genes: bmur:ABE28_005050

78. Phosphoribosylaminoimidazole-Succinocarboxamide Synthetase, EC 6.3.2.6
   ATP + L-Aspartate + 5'-Phosphoribosyl-4-carboxy-5-aminoimidazole => SAICAR + ADP + Phosphate + 2 H+  (cytosol)
   Genes: mik:FOE78_19025 or psor:RSJ16_16585

79. Adenylokinase, EC 2.7.4.3
   ATP + AMP + H+ <=> 2 ADP  (cytosol)
   Genes: cdc:CD196_0100

Genes: kgy:EHF36_08190, cbut:ATN24_00330, roc:HF520_11625, roc:HF520_10885, gtk:GT3570_17480, oac:Oscil6304_2141, pser:ABRG53_0221, spkc:KC8_06955, bof:FQV39_14950, fpf:DCC35_19885, len:LEP3755_10520, ruj:E5Z56_03970, lbo:LBWT_16550, lfs:HFV01_24045, arp:NIES39_E02730, ter:Tery_3412, lep:Lepto7376_4199, oni:Osc7112_5909, mpro:BJP34_29000, rhl:LPU83_pLPU83d0820, hhg:XM38_007100, aba:Acid345_2395, hau:Haur_2161, dwd:DSCW_13720, dvn:HQ394_03370, star:G3545_22785, cdq:BOQ54_18705, cfm:BJL90_12025, mag:amb2212, rpc:RPC_4017, gfo:GFO_0325, azz:DEW08_13305, gen:GM3709_1496, tav:G4V39_10830, tsg:HLK68_02470, cdf:CD630_34910, mtp:Mthe_1314, roc:HF520_04910, roc:HF520_04790, absi:A9CBEGH2_19670, roc:HF520_04905, eat:EAT1b_1976, roc:HF520_10260, cbut:ATN24_10350, psor:RSJ16_02045, psor:RSJ16_15410, syf:Synpcc7942_2454, roc:HF520_12230, clt:CM240_2724, cdc:CD196_0231, bpro:PMF13cell1_05378, msv:Mesil_0927, dge:Dgeo_1007, roc:HF520_05740, psor:RSJ16_10535, cbei:LF65_01936, aft:BBF96_01750, cbe:Cbei_3064, saf:SULAZ_1426, ask:EI285_07665, cale:FDN13_06195, cdf:CD630_21150, aaxa:NCTC10138_00241, cthi:THC_1446, arf:AR1Y2_1817, cfm:BJL90_02685, abri:DFR85_05185, csq:CSCA_1047, cbv:U729_2172, nmk:CHR53_23625, pswu:SY83_03090, cdf:CD630_02240, bse:Bsel_0248, csci:HDCHBGLK_01894, cdc:CD196_1605, psor:RSJ16_16625, nue:C5F50_11475, ruf:TH63_01540, roc:HF520_03880, bsaf:BSL056_04610, pmq:PM3016_1606, roc:HF520_14530, roc:HF520_00110, pdag:4362423_01729, mla:Mlab_0185, roc:HF520_06180, roc:HF520_09490, roc:HF520_05510, pbq:C3V37_07720, fcr:HYN56_13825, cst:CLOST_0588, ntr:B0W44_04475, ccoh:SAMEA4530647_0482, nin:NADRNF5_0503, nkr:NKOR_07650, roc:HF520_12305, bce:BC3165, bsu:BSU32510, dmi:Desmer_1286, mta:Moth_1999, atm:ANT_07310, pfi:PFC_04760, cdf:CD630_02250, kdi:Krodi_0287, roc:HF520_12185, cdf:CD630_25880, hsd:SD1D_2392, psor:RSJ16_16670, psor:RSJ16_11515, cdf:CD630_02220, cdf:CD630_02200, roc:HF520_13080, thy:A3L12_03135, cdf:CD630_02180, bmur:ABE28_005050, mik:FOE78_19025, psor:RSJ16_16585, roc:HF520_08630, cdc:CD196_0100